A KEGG organism pathway
Organism: Paraphotobacterium marinum (Prokaryotes > Bacteria > other Gammaproteobacteria > Paraphotobacterium)
Projected from a reference pathway through KEGG orthologs, so not all of it need apply to this organism.

Reactions
L-Leucine <=> 4-Methyl-2-oxopentanoate. L-Leucine + 2-Oxoglutarate <=> 4-Methyl-2-oxopentanoate + L-Glutamate (R01090, EC 2.6.1.42). Catalysed by branched-chain amino acid aminotransferase: CF386_03240.
Enzyme N6-(dihydrolipoyl)lysine => Enzyme N6-(lipoyl)lysine. Enzyme N6-(dihydrolipoyl)lysine + NAD+ <=> Enzyme N6-(lipoyl)lysine + NADH + H+ (R07618, EC 1.8.1.4). Catalysed by dihydrolipoyl dehydrogenase: lpdA (CF386_02005).
2-Methylacetoacetyl-CoA => Propanoyl-CoA + Acetyl-CoA. Propanoyl-CoA + Acetyl-CoA <=> CoA + 2-Methylacetoacetyl-CoA (R00927, EC 2.3.1.16). Catalysed by acetyl-CoA acyltransferase: CF386_05570.
Acetyl-CoA <=> Acetoacetyl-CoA. 2 Acetyl-CoA <=> CoA + Acetoacetyl-CoA (R00238, EC 2.3.1.16, 2.3.1.9). Catalysed by acetyl-CoA C-acetyltransferase: CF386_11585; acetyl-CoA acyltransferase: CF386_05570.
L-Valine <=> 3-Methyl-2-oxobutanoic acid. L-Valine + 2-Oxoglutarate <=> 3-Methyl-2-oxobutanoic acid + L-Glutamate (R01214, EC 2.6.1.42). Catalysed by branched-chain amino acid aminotransferase: CF386_03240.
L-Isoleucine <=> (S)-3-Methyl-2-oxopentanoic acid. L-Isoleucine + 2-Oxoglutarate <=> (S)-3-Methyl-2-oxopentanoic acid + L-Glutamate (R02199, EC 2.6.1.42). Catalysed by branched-chain amino acid aminotransferase: CF386_03240.

This pathway is Valine, leucine and isoleucine degradation - Paraphotobacterium marinum.
KEGG pathway pmai00280
Class: Metabolism > Amino acid metabolism
